# Purine metabolism - Cronobacter muytjensii
KEGG pathway cmw00230
Organism: Cronobacter muytjensii (Prokaryotes > Bacteria > Enterobacteria > Cronobacter)
The steps and any description are KEGG's general ones. This genome's genes are matched to them by orthology.
Class: Metabolism > Nucleotide metabolism

## De novo purine biosynthesis, PRPP + glutamine => IMP (module M00048, complete in this genome)
(1) 5-Phospho-alpha-D-ribose 1-diphosphate + L-Glutamine => 5-Phosphoribosylamine. 5-Phosphoribosylamine + Diphosphate + L-Glutamate <=> L-Glutamine + 5-Phospho-alpha-D-ribose 1-diphosphate + H2O (R01072, EC 2.4.2.14). Catalysed by amidophosphoribosyltransferase: AFK63_04480.
(2) 5-Phosphoribosylamine => 5'-Phosphoribosylglycinamide. ATP + 5-Phosphoribosylamine + Glycine <=> ADP + Orthophosphate + 5'-Phosphoribosylglycinamide (R04144, EC 6.3.4.13). Catalysed by phosphoribosylamine---glycine ligase: AFK63_16865.
(3) 5'-Phosphoribosylglycinamide => 5'-Phosphoribosyl-N-formylglycinamide. 10-Formyltetrahydrofolate + 5'-Phosphoribosylglycinamide <=> Tetrahydrofolate + 5'-Phosphoribosyl-N-formylglycinamide (R04325, EC 2.1.2.2). Catalysed by phosphoribosylglycinamide formyltransferase 1: purN (AFK63_03740). Alternatively: Formate + ATP + 5'-Phosphoribosylglycinamide <=> ADP + Orthophosphate + 5'-Phosphoribosyl-N-formylglycinamide (R06974, EC 6.3.1.21). Catalysed by phosphoribosylglycinamide formyltransferase 2: AFK63_06700.
(4) 5'-Phosphoribosyl-N-formylglycinamide => 2-(Formamido)-N1-(5'-phosphoribosyl)acetamidine. ATP + 5'-Phosphoribosyl-N-formylglycinamide + L-Glutamine + H2O <=> ADP + Orthophosphate + 2-(Formamido)-N1-(5'-phosphoribosyl)acetamidine + L-Glutamate (R04463, EC 6.3.5.3). Catalysed by phosphoribosylformylglycinamidine synthase: AFK63_03440.
(5) 2-(Formamido)-N1-(5'-phosphoribosyl)acetamidine => Aminoimidazole ribotide. ATP + 2-(Formamido)-N1-(5'-phosphoribosyl)acetamidine <=> ADP + Orthophosphate + Aminoimidazole ribotide (R04208, EC 6.3.3.1). Catalysed by phosphoribosylformylglycinamidine cyclo-ligase: AFK63_03745.
(6) Aminoimidazole ribotide => 5-Carboxyamino-1-(5-phospho-D-ribosyl)imidazole. ATP + Aminoimidazole ribotide + HCO3- <=> ADP + Orthophosphate + 5-Carboxyamino-1-(5-phospho-D-ribosyl)imidazole (R07404, EC 6.3.4.18). Catalysed by 5-(carboxyamino)imidazole ribonucleotide synthase: AFK63_13170.
(7) 5-Carboxyamino-1-(5-phospho-D-ribosyl)imidazole <=> 1-(5-Phospho-D-ribosyl)-5-amino-4-imidazolecarboxylate (R07405, EC 5.4.99.18). Catalysed by 5-(carboxyamino)imidazole ribonucleotide mutase: purE (AFK63_13165).
(8) 1-(5-Phospho-D-ribosyl)-5-amino-4-imidazolecarboxylate <=> 1-(5'-Phosphoribosyl)-5-amino-4-(N-succinocarboxamide)-imidazole. ATP + 1-(5-Phospho-D-ribosyl)-5-amino-4-imidazolecarboxylate + L-Aspartate <=> ADP + Orthophosphate + 1-(5'-Phosphoribosyl)-5-amino-4-(N-succinocarboxamide)-imidazole (R04591, EC 6.3.2.6). Catalysed by phosphoribosylaminoimidazole-succinocarboxamide synthase: AFK63_03800.
(9) 1-(5'-Phosphoribosyl)-5-amino-4-(N-succinocarboxamide)-imidazole <=> 1-(5'-Phosphoribosyl)-5-amino-4-imidazolecarboxamide. 1-(5'-Phosphoribosyl)-5-amino-4-(N-succinocarboxamide)-imidazole <=> Fumarate + 1-(5'-Phosphoribosyl)-5-amino-4-imidazolecarboxamide (R04559, EC 4.3.2.2). Catalysed by adenylosuccinate lyase: AFK63_10740.
(10) 1-(5'-Phosphoribosyl)-5-amino-4-imidazolecarboxamide => 1-(5'-Phosphoribosyl)-5-formamido-4-imidazolecarboxamide. 10-Formyltetrahydrofolate + 1-(5'-Phosphoribosyl)-5-amino-4-imidazolecarboxamide <=> Tetrahydrofolate + 1-(5'-Phosphoribosyl)-5-formamido-4-imidazolecarboxamide (R04560, EC 2.1.2.3). Catalysed by phosphoribosylaminoimidazolecarboxamide formyltransferase / IMP cyclohydrolase: purH (AFK63_16860).
(11) 1-(5'-Phosphoribosyl)-5-formamido-4-imidazolecarboxamide <=> IMP. IMP + H2O <=> 1-(5'-Phosphoribosyl)-5-formamido-4-imidazolecarboxamide (R01127, EC 3.5.4.10). Catalysed by phosphoribosylaminoimidazolecarboxamide formyltransferase / IMP cyclohydrolase: purH.

## Adenine ribonucleotide degradation, AMP => Urate (module M00958, complete in this genome)
(1) AMP => IMP. Reaction R00181. No gene is listed for this step.
(2) IMP => Inosine. IMP + H2O <=> Inosine + Orthophosphate (R01126, EC 3.1.3.5, 3.1.3.-). Catalysed by 5'-nucleotidase: AFK63_12740; 5'/3'-nucleotidase: surE (AFK63_02835); 5'-nucleotidase / UDP-sugar diphosphatase: ushA (AFK63_13265); GMP/IMP 5'-nucleotidase: AFK63_00095.
(3) From the substrate of step 1: AMP => Adenosine. AMP + H2O <=> Adenosine + Orthophosphate (R00183, EC 3.1.3.5). Catalysed by 5'-nucleotidase: AFK63_12740; 5'/3'-nucleotidase: surE; 5'-nucleotidase / UDP-sugar diphosphatase: ushA.
(4) Adenosine => Inosine. Adenosine + H2O <=> Inosine + Ammonia (R01560, EC 3.5.4.4). Catalysed by adenosine deaminase: AFK63_09420; purine-nucleoside/S-methyl-5'-thioadenosine phosphorylase / adenosine deaminase: AFK63_03255.
(5) Inosine <=> Hypoxanthine. Inosine + Orthophosphate <=> Hypoxanthine + alpha-D-Ribose 1-phosphate (R01863, EC 2.4.2.1). Catalysed by purine-nucleoside phosphorylase: deoD (AFK63_15505); purine-nucleoside/S-methyl-5'-thioadenosine phosphorylase / adenosine deaminase: AFK63_03255; purine/pyrimidine-nucleoside phosphorylase: AFK63_13795.
(6) Hypoxanthine => Xanthine. Hypoxanthine + NAD+ + H2O <=> Xanthine + NADH + H+ (R01768, EC 1.17.1.4). Catalysed by xanthine dehydrogenase YagR molybdenum-binding subunit: AFK63_19150; xanthine dehydrogenase YagS FAD-binding subunit: AFK63_19145; xanthine dehydrogenase YagT iron-sulfur-binding subunit: AFK63_19140.
(7) Xanthine => Urate. Xanthine + NAD+ + H2O <=> Urate + NADH + H+ (R02103, EC 1.17.1.4). Catalysed by xanthine dehydrogenase YagR molybdenum-binding subunit: AFK63_19150; xanthine dehydrogenase YagS FAD-binding subunit: AFK63_19145; xanthine dehydrogenase YagT iron-sulfur-binding subunit: AFK63_19140.

## Guanine ribonucleotide biosynthesis, IMP => GDP,GTP (module M00050, complete in this genome)
(1) IMP => Xanthosine 5'-phosphate. IMP + NAD+ + H2O <=> Xanthosine 5'-phosphate + NADH + H+ (R01130, EC 1.1.1.205). Catalysed by IMP dehydrogenase: AFK63_03665.
(2) Xanthosine 5'-phosphate => GMP. ATP + Xanthosine 5'-phosphate + Ammonia <=> AMP + Diphosphate + GMP (R01230, EC 6.3.5.2). Catalysed by GMP synthase (glutamine-hydrolysing): guaA (AFK63_03670), AFK63_04885. Alternatively: ATP + Xanthosine 5'-phosphate + L-Glutamine + H2O <=> AMP + Diphosphate + GMP + L-Glutamate (R01231, EC 6.3.5.2). Catalysed by GMP synthase (glutamine-hydrolysing): guaA, AFK63_04885.
(3) GMP <=> GDP. ATP + GMP <=> ADP + GDP (R00332, EC 2.7.4.8). Catalysed by guanylate kinase: gmk (AFK63_18855).
(4) GDP <=> GTP. ATP + GDP <=> ADP + GTP (R00330, EC 2.7.4.6). Catalysed by nucleoside-diphosphate kinase: AFK63_03605.

## Adenine ribonucleotide biosynthesis, IMP => ADP,ATP (module M00049, complete in this genome)
(1) IMP => N6-(1,2-Dicarboxyethyl)-AMP. GTP + IMP + L-Aspartate <=> GDP + Orthophosphate + N6-(1,2-Dicarboxyethyl)-AMP (R01135, EC 6.3.4.4). Catalysed by adenylosuccinate synthase: AFK63_01210.
(2) N6-(1,2-Dicarboxyethyl)-AMP => AMP. N6-(1,2-Dicarboxyethyl)-AMP <=> Fumarate + AMP (R01083, EC 4.3.2.2). Catalysed by adenylosuccinate lyase: AFK63_10740.
(3) AMP <=> ADP. ATP + AMP <=> 2 ADP (R00127, EC 2.7.4.3). Catalysed by adenylate kinase: adk (AFK63_13305).
(4) ADP <=> ATP. ATP + NDP <=> ADP + Nucleoside triphosphate (R00331, EC 2.7.4.6). Catalysed by nucleoside-diphosphate kinase: AFK63_03605.

## Deoxyribonucleotide biosynthesis, ADP/GDP/CDP/UDP => dATP/dGTP/dCTP/dUTP (module M00053, complete in this genome)
(1) ADP => dADP. dADP + Thioredoxin disulfide + H2O <=> Thioredoxin + ADP (R02017, EC 1.17.4.1). Catalysed by ribonucleoside-diphosphate reductase alpha chain: AFK63_03055, AFK63_04780; ribonucleoside-diphosphate reductase beta chain: AFK63_03050, AFK63_04775.
(2) dADP <=> dATP. ATP + dADP <=> ADP + dATP (R01137, EC 2.7.4.6). Catalysed by nucleoside-diphosphate kinase: AFK63_03605.
(3) New starting compound: GDP => dGDP. dGDP + Thioredoxin disulfide + H2O <=> GDP + Thioredoxin (R02019, EC 1.17.4.1). Catalysed by ribonucleoside-diphosphate reductase alpha chain: AFK63_03055, AFK63_04780; ribonucleoside-diphosphate reductase beta chain: AFK63_03050, AFK63_04775.
(4) dGDP <=> dGTP. ATP + dGDP <=> ADP + dGTP (R01857, EC 2.7.4.6). Catalysed by nucleoside-diphosphate kinase: AFK63_03605.
(5) New starting compound: CDP => dCDP. dCDP + Thioredoxin disulfide + H2O <=> Thioredoxin + CDP (R02024, EC 1.17.4.1). Catalysed by ribonucleoside-diphosphate reductase alpha chain: AFK63_03055, AFK63_04780; ribonucleoside-diphosphate reductase beta chain: AFK63_03050, AFK63_04775.
(6) dCDP => dCTP. ATP + dCDP <=> ADP + dCTP (R02326, EC 2.7.4.6). Catalysed by nucleoside-diphosphate kinase: AFK63_03605.
(7) New starting compound: UDP => dUDP. dUDP + Thioredoxin disulfide + H2O <=> Thioredoxin + UDP (R02018, EC 1.17.4.1). Catalysed by ribonucleoside-diphosphate reductase alpha chain: AFK63_03055, AFK63_04780; ribonucleoside-diphosphate reductase beta chain: AFK63_03050, AFK63_04775.
(8) dUDP => dUTP. ATP + dUDP <=> ADP + dUTP (R02331, EC 2.7.4.6). Catalysed by nucleoside-diphosphate kinase: AFK63_03605.

## Guanine ribonucleotide degradation, GMP => Urate (module M00959, partly present)
(1) GMP => Guanosine. GMP + H2O <=> Guanosine + Orthophosphate (R01227, EC 3.1.3.5, 3.1.3.-). Catalysed by 5'-nucleotidase: AFK63_12740; 5'/3'-nucleotidase: surE; 5'-nucleotidase / UDP-sugar diphosphatase: ushA; GMP/IMP 5'-nucleotidase: AFK63_00095.
(2) Guanosine <=> Guanine. Guanosine + Orthophosphate <=> Guanine + alpha-D-Ribose 1-phosphate (R02147, EC 2.4.2.1). Catalysed by purine-nucleoside phosphorylase: deoD; purine-nucleoside/S-methyl-5'-thioadenosine phosphorylase / adenosine deaminase: AFK63_03255; purine/pyrimidine-nucleoside phosphorylase: AFK63_13795.
(3) Guanine => Xanthine. Reaction R01676. No gene is listed for this step.
(4) Xanthine => Urate. Reaction R02103 (AFK63_19150, AFK63_19145, AFK63_19140), as in step 7 of module M00958.

## Further reactions
* 5-Hydroxyisourate => 5-Hydroxy-2-oxo-4-ureido-2,5-dihydro-1H-imidazole-5-carboxylate. 5-Hydroxyisourate + H2O <=> 5-Hydroxy-2-oxo-4-ureido-2,5-dihydro-1H-imidazole-5-carboxylate (R06601, EC 3.5.2.17). Catalysed by 5-hydroxyisourate hydrolase: AFK63_19095.
* D-Ribose 5-phosphate => 5-Phospho-alpha-D-ribose 1-diphosphate. ATP + D-Ribose 5-phosphate <=> AMP + 5-Phospho-alpha-D-ribose 1-diphosphate (R01049, EC 2.7.6.1). Catalysed by ribose-phosphate pyrophosphokinase: AFK63_00280, AFK63_07205.
* 1-(5'-Phosphoribosyl)-5-amino-4-imidazolecarboxamide <=> 5-Amino-4-imidazolecarboxyamide. 1-(5'-Phosphoribosyl)-5-amino-4-imidazolecarboxamide + Diphosphate <=> 5-Amino-4-imidazolecarboxyamide + 5-Phospho-alpha-D-ribose 1-diphosphate (R04378, EC 2.4.2.7). Catalysed by adenine phosphoribosyltransferase: AFK63_13330.
* AMP => Adenine. AMP + H2O <=> Adenine + D-Ribose 5-phosphate (R00182, EC 3.2.2.4). Catalysed by AMP nucleosidase: AFK63_05650; pyrimidine/purine-5'-nucleotide nucleosidase: AFK63_02680.
* Hypoxanthine => IMP. IMP + Diphosphate <=> Hypoxanthine + 5-Phospho-alpha-D-ribose 1-diphosphate (R01132, EC 2.4.2.8). Catalysed by hypoxanthine phosphoribosyltransferase: AFK63_14785.
* Adenine <=> Deoxyadenosine. Deoxyadenosine + Orthophosphate <=> Adenine + 2-Deoxy-D-ribose 1-phosphate (R02557, EC 2.4.2.1). Catalysed by purine-nucleoside phosphorylase: deoD.
* dAMP <=> dADP. ATP + dAMP <=> ADP + dADP (R01547, EC 2.7.4.3). Catalysed by adenylate kinase: adk.
* dAMP <=> Deoxyadenosine. dAMP + H2O <=> Deoxyadenosine + Orthophosphate (R02088, EC 3.1.3.5, 3.1.3.89). Catalysed by 5'-nucleotidase: AFK63_12740; 5'/3'-nucleotidase: surE; 5'-deoxynucleotidase: AFK63_04595; 5'-nucleotidase / UDP-sugar diphosphatase: ushA.
* Deoxyadenosine => Deoxyinosine. Deoxyadenosine + H2O <=> Deoxyinosine + Ammonia (R02556, EC 3.5.4.4). Catalysed by adenosine deaminase: AFK63_09420.
* Deoxyinosine <=> Hypoxanthine. Deoxyinosine + Orthophosphate <=> Hypoxanthine + 2-Deoxy-D-ribose 1-phosphate (R02748, EC 2.4.2.1). Catalysed by purine-nucleoside phosphorylase: deoD.
* AMP <=> Adenine. AMP + Diphosphate <=> Adenine + 5-Phospho-alpha-D-ribose 1-diphosphate (R00190, EC 2.4.2.7). Catalysed by adenine phosphoribosyltransferase: AFK63_13330.
* Inosine <=> IMP. ATP + Inosine <=> ADP + IMP (R01131, EC 2.7.1.73). Catalysed by inosine kinase: AFK63_13280.
* Adenosine <=> Adenine. Adenosine + Orthophosphate <=> Adenine + alpha-D-Ribose 1-phosphate (R01561, EC 2.4.2.1). Catalysed by purine-nucleoside phosphorylase: deoD; purine-nucleoside/S-methyl-5'-thioadenosine phosphorylase / adenosine deaminase: AFK63_03255; purine/pyrimidine-nucleoside phosphorylase: AFK63_13795.
* Xanthine => Xanthosine 5'-phosphate. Xanthosine 5'-phosphate + Diphosphate <=> Xanthine + 5-Phospho-alpha-D-ribose 1-diphosphate (R02142, EC 2.4.2.22, 2.4.2.8). Catalysed by hypoxanthine phosphoribosyltransferase: AFK63_14785; xanthine phosphoribosyltransferase: AFK63_14330.
* Xanthosine 5'-phosphate => Xanthosine. Xanthosine 5'-phosphate + H2O <=> Xanthosine + Orthophosphate (R02719, EC 3.1.3.5). Catalysed by 5'-nucleotidase: AFK63_12740; 5'/3'-nucleotidase: surE; 5'-nucleotidase / UDP-sugar diphosphatase: ushA.
* Xanthosine <=> Xanthine. Xanthosine + Orthophosphate <=> Xanthine + alpha-D-Ribose 1-phosphate (R02297, EC 2.4.2.1). Catalysed by purine-nucleoside phosphorylase: deoD; purine/pyrimidine-nucleoside phosphorylase: AFK63_13795.
* Carbamoyl phosphate => HCO3- + Ammonia. ATP + Ammonia + HCO3- <=> ADP + Carbamoyl phosphate + H2O (R00150, EC 2.7.2.2). Catalysed by carbamate kinase: AFK63_15975.
* P1,P4-Bis(5'-adenosyl)tetraphosphate => ADP. P1,P4-Bis(5'-adenosyl)tetraphosphate + H2O <=> 2 ADP (R00125, EC 3.6.1.41). Catalysed by bis(5'-nucleosyl)-tetraphosphatase (symmetrical): apaH (AFK63_15175).
* ATP => AMP. ATP + H2O <=> AMP + Diphosphate (R00087, EC 3.6.1.9). Catalysed by nucleoside triphosphate diphosphatase: mazG (AFK63_02725).
* ATP => 3',5'-Cyclic AMP. ATP <=> 3',5'-Cyclic AMP + Diphosphate (R00089, EC 4.6.1.1). Catalysed by adenylate cyclase, class 1: cyaA (AFK63_17270).
* 3',5'-Cyclic AMP => AMP. 3',5'-Cyclic AMP + H2O <=> AMP (R00191, EC 3.1.4.53). Catalysed by 3',5'-cyclic-AMP phosphodiesterase: AFK63_02025.
* ATP => dATP. ATP + Formate <=> dATP + CO2 + H2O (R11634, EC 1.1.98.6). Catalysed by ribonucleoside-triphosphate reductase (formate): AFK63_01555.
* GMP => IMP. IMP + Ammonia + NADP+ <=> GMP + NADPH + H+ (R01134, EC 1.7.1.7). Catalysed by GMP reductase: AFK63_14925.
* GMP <=> Guanosine. ATP + Guanosine <=> ADP + GMP (R01228, EC 2.7.1.73). Catalysed by inosine kinase: AFK63_13280.
* Guanine => GMP. GMP + Diphosphate <=> Guanine + 5-Phospho-alpha-D-ribose 1-diphosphate (R01229, EC 2.4.2.22, 2.4.2.8). Catalysed by hypoxanthine phosphoribosyltransferase: AFK63_14785; xanthine phosphoribosyltransferase: AFK63_14330.
* dGTP => dGMP. dGTP + H2O <=> dGMP + Diphosphate (R01855, EC 3.6.1.-). Catalysed by XTP/dITP diphosphohydrolase: AFK63_02120.
* dGMP <=> Deoxyguanosine. dGMP + H2O <=> Deoxyguanosine + Orthophosphate (R01968, EC 3.1.3.5, 3.1.3.89). Catalysed by 5'-nucleotidase: AFK63_12740; 5'/3'-nucleotidase: surE; 5'-deoxynucleotidase: AFK63_04595; 5'-nucleotidase / UDP-sugar diphosphatase: ushA.
* dGMP <=> dGDP. ATP + dGMP <=> ADP + dGDP (R02090, EC 2.7.4.8). Catalysed by guanylate kinase: gmk.
* N6-Succino-2-amino-2'-deoxyadenylate => dZMP. N6-Succino-2-amino-2'-deoxyadenylate <=> dZMP + Fumarate (R12851, EC 4.3.2.2). Catalysed by adenylosuccinate lyase: AFK63_10740.
* dZMP => dZDP. dZMP + ATP <=> dZDP + ADP (R12852, EC 2.7.4.8). Catalysed by guanylate kinase: gmk.
* dZDP => dZTP. dZDP + ATP <=> dZTP + ADP (R12853, EC 2.7.4.6). Catalysed by nucleoside-diphosphate kinase: AFK63_03605.
* Deoxyguanosine <=> Guanine. Deoxyguanosine + Orthophosphate <=> Guanine + 2-Deoxy-D-ribose 1-phosphate (R01969, EC 2.4.2.1). Catalysed by purine-nucleoside phosphorylase: deoD.
* dGTP => Deoxyguanosine. dGTP + H2O <=> Deoxyguanosine + Triphosphate (R01856, EC 3.1.5.1). Catalysed by dGTPase: AFK63_06245, dgt (AFK63_14650).
* GTP => GMP. GTP + H2O <=> GMP + Diphosphate (R00426, EC 3.6.1.9). Catalysed by nucleoside triphosphate diphosphatase: mazG.
* GTP => Guanosine 3'-diphosphate 5'-triphosphate. ATP + GTP <=> AMP + Guanosine 3'-diphosphate 5'-triphosphate (R00429, EC 2.7.6.5). Catalysed by GTP pyrophosphokinase: relA (AFK63_02720); GTP diphosphokinase / guanosine-3',5'-bis(diphosphate) 3'-diphosphatase: AFK63_18845.
* Guanosine 3'-diphosphate 5'-triphosphate <=> Guanosine 3',5'-bis(diphosphate). Guanosine 3'-diphosphate 5'-triphosphate + H2O <=> Guanosine 3',5'-bis(diphosphate) + Orthophosphate (R03409, EC 3.6.1.11, 3.6.1.40). Catalysed by exopolyphosphatase / guanosine-5'-triphosphate,3'-diphosphate pyrophosphatase: AFK63_03730, AFK63_17400.
* Guanosine 3',5'-bis(diphosphate) <=> GDP. Guanosine 3',5'-bis(diphosphate) + H2O <=> GDP + Diphosphate (R00336, EC 3.1.7.2). Catalysed by GTP diphosphokinase / guanosine-3',5'-bis(diphosphate) 3'-diphosphatase: AFK63_18845.
* GTP => 3',5'-Cyclic GMP. GTP <=> 3',5'-Cyclic GMP + Diphosphate (R00434, EC 4.6.1.1). Catalysed by adenylate cyclase, class 1: cyaA.
* GTP => dGTP. GTP + Formate <=> dGTP + CO2 + H2O (R11633, EC 1.1.98.6). Catalysed by ribonucleoside-triphosphate reductase (formate): AFK63_01555.
* ITP => IDP. ITP + H2O <=> IDP + Orthophosphate (R00719, EC 3.6.1.73). Catalysed by inosine/xanthosine triphosphatase: yjjX (AFK63_15405).
* IDP <=> ITP. ATP + IDP <=> ADP + ITP (R00722, EC 2.7.4.6). Catalysed by nucleoside-diphosphate kinase: AFK63_03605.
* ITP => IMP. ITP + H2O <=> IMP + Diphosphate (R00720, EC 3.6.1.66). Catalysed by XTP/dITP diphosphohydrolase: AFK63_02120; nucleoside triphosphate diphosphatase: mazG.
* ADP-ribose => D-Ribose 5-phosphate. ADP-ribose + H2O <=> AMP + D-Ribose 5-phosphate (R01054, EC 3.6.1.13, 3.6.1.-). Catalysed by ADP-ribose diphosphatase: nudF (AFK63_02015); ADP compounds hydrolase: nudE (AFK63_00105).
* alpha-D-Ribose 1-phosphate <=> D-Ribose 5-phosphate (R01057, EC 5.4.2.2, 5.4.2.7). Catalysed by phosphoglucomutase: AFK63_12665; phosphopentomutase: AFK63_15510.
* XTP => Xanthosine 5'-phosphate. XTP + H2O <=> Xanthosine 5'-phosphate + Diphosphate (R02720, EC 3.6.1.66). Catalysed by XTP/dITP diphosphohydrolase: AFK63_02120.
* dIDP <=> dITP. ATP + dIDP <=> ADP + dITP (R03530, EC 2.7.4.6). Catalysed by nucleoside-diphosphate kinase: AFK63_03605.
* dITP => 2'-Deoxyinosine 5'-phosphate. dITP + H2O <=> 2'-Deoxyinosine 5'-phosphate + Diphosphate (R03531, EC 3.6.1.66). Catalysed by XTP/dITP diphosphohydrolase: AFK63_02120.
* 2',3'-Cyclic AMP => 3'-AMP. 2',3'-Cyclic AMP + H2O <=> 3'-AMP (R03537, EC 3.1.4.16). Catalysed by 2',3'-cyclic-nucleotide 2'-phosphodiesterase / 3'-nucleotidase: cpdB (AFK63_01345).
* 3'-AMP => Adenosine. 3'-AMP + H2O <=> Adenosine + Orthophosphate (R01562, EC 3.1.3.6). Catalysed by 2',3'-cyclic-nucleotide 2'-phosphodiesterase / 3'-nucleotidase: cpdB; 5'/3'-nucleotidase: surE.
* 2',3'-Cyclic GMP => Guanosine 3'-phosphate. 2',3'-Cyclic GMP + H2O <=> Guanosine 3'-phosphate (R05135, EC 3.1.4.16). Catalysed by 2',3'-cyclic-nucleotide 2'-phosphodiesterase / 3'-nucleotidase: cpdB.
* Guanosine 3'-phosphate => Guanosine. Guanosine 3'-phosphate + H2O <=> Guanosine + Orthophosphate (R02148, EC 3.1.3.6). Catalysed by 2',3'-cyclic-nucleotide 2'-phosphodiesterase / 3'-nucleotidase: cpdB; 5'/3'-nucleotidase: surE.
* Sulfate => Adenylyl sulfate. ATP + Sulfate <=> Diphosphate + Adenylyl sulfate (R00529, EC 2.7.7.4). Catalysed by sulfate adenylyltransferase subunit 1: cysN (AFK63_02800); sulfate adenylyltransferase subunit 2: AFK63_02795.
* Adenylyl sulfate => 3'-Phosphoadenylyl sulfate. ATP + Adenylyl sulfate <=> ADP + 3'-Phosphoadenylyl sulfate (R00509, EC 2.7.1.25). Catalysed by adenylylsulfate kinase: AFK63_02805.

## Modules complete in this genome
* De novo purine biosynthesis, PRPP + glutamine => IMP (M00048)
* Adenine ribonucleotide biosynthesis, IMP => ADP,ATP (M00049)
* Guanine ribonucleotide biosynthesis, IMP => GDP,GTP (M00050)
* Deoxyribonucleotide biosynthesis, ADP/GDP/CDP/UDP => dATP/dGTP/dCTP/dUTP (M00053)
* PRPP biosynthesis, ribose-5P => PRPP (M00005)
* Adenine ribonucleotide degradation, AMP => Urate (M00958)
